Protein translocation > chloroplast > inner envelope TIC translocation system > translocation channel (Tic110)
Miscanthus sinensis, MapMan bin assignment (PLAZA 5.0)

Identifier: 23.1.3.2
Parent bin: Protein translocation > chloroplast > inner envelope TIC translocation system

Genes assigned to this bin (2):
- Misin01G190900
- Misin02G185200
